Ribosome biogenesis in eukaryotes - Castellaniella defragrans
KEGG pathway cdn03008
Organism: Castellaniella defragrans (Prokaryotes > Bacteria > Betaproteobacteria > Castellaniella)
Derived from the reference map by orthology, which does not show that the pathway is active here.
Class: Genetic Information Processing > Translation

Genes:
BN940_05471: Ribonuclease III [K03685; EC 3.1.26.3]
BN940_07296: 3'-to-5' oligoribonuclease [K13288; EC 3.1.-.-]
